One subsystem of AGORA2 Kingella oralis ATCC 51147, a genome-scale metabolic model of Kingella oralis ATCC 51147, version 2.01: 12 reactions and 12 genes.
Reactions are grouped by the subsystem they have in other AGORA2 strains.

1. acyl-carrier protein synthase, EC 2.7.8.7
   apoprotein + CoA → acyl carrier protein + H+ + adenosine 3,5-bismonophosphate(4-)  (cytoplasm)
   Genes: g.2656.peg.686
   MetaNetX MNXR81542

2. ATP:Pantothenate 4-Phosphotransferase, EC 2.7.1.33
   ATP + pantetheine ⇌ ADP + H+ + Pantetheine 4-phosphate  (cytoplasm)
   Genes: 629741.3.2647_9.peg
   MetaNetX MNXR5843

3. Phosphopantetheine Adenylyltransferase (Ec 2.7.7.3)
   ATP + H+ + Pantetheine 4-phosphate → Dephospho-CoA + Diphosphate  (cytoplasm)
   Genes: 629741.3.3053_15.peg
   MetaNetX MNXR4514

4. Dephospho Coenzyme A Kinase, EC 2.7.1.24
   ATP + Dephospho-CoA → ADP + CoA + H+  (cytoplasm)
   Genes: 629741.3.772_12.peg
   Rhea 18248; KEGG R00130; MetaNetX MNXR97762

5. 2 dehydropantoate formaldehyde lyase 3 methyl 2 oxobutanoate forming
   2-Dehydropantoate ⇌ 3-methyl-2-oxobutanoate + formaldehyde  (cytoplasm)
   Genes: g.2656.peg.3
   MetaNetX MNXR7147

6. 3-methyl-2-oxobutanoate hydroxymethyltransferase, EC 2.1.2.11
   3-methyl-2-oxobutanoate + H2O + 5,10-Methylenetetrahydrofolate → 2-Dehydropantoate + 5,6,7,8-Tetrahydrofolate  (cytoplasm)
   Genes: 629741.3.1071.peg
   MetaNetX MNXR3626

7. 2 dehydropantoate 2 reductase, EC 1.1.1.169
   2-Dehydropantoate + H+ + NADPH ⇌ NADP+ + (R)-Pantoate  (cytoplasm)
   Genes: g.2656.peg.273
   MetaNetX MNXR1788

8. pantothenate synthase, EC 6.3.2.1
   beta-alanine + ATP + (R)-Pantoate → AMP + H+ + (R)-Pantothenate + Diphosphate  (cytoplasm)
   Genes: 629741.3.1828.peg
   MetaNetX MNXR4088

9. Pantothenate Kinase, EC 2.7.1.33
   ATP + (R)-Pantothenate → D-4-Phosphopantothenate + ADP + H+  (cytoplasm)
   Genes: 629741.3.2647_9.peg
   Rhea 16376; KEGG R03018; MetaNetX MNXR103050

10. Phosphopantothenate-Cysteine Ligase, EC 6.3.2.-, 6.3.2.5
   D-4-Phosphopantothenate + ATP + L-cysteine → N-((R)-4-Phosphopantothenoyl)-L-cysteine + AMP + H+ + Diphosphate  (cytoplasm)
   Genes: 629741.3.peg.1265 or 629741.3.peg.3080
   Rhea 25159; KEGG R04230; MetaNetX MNXR103120

11. Phosphopantothenoylcysteine Decarboxylase, EC 4.1.1.36
   N-((R)-4-Phosphopantothenoyl)-L-cysteine + H+ → CO2 + Pantetheine 4-phosphate  (cytoplasm)
   Genes: 629741.3.1265.peg or 629741.3.3080.peg
   Rhea 16796; KEGG R03269; MetaNetX MNXR103098

12. (R)-4-Phosphopantothenate:L-Cysteine Ligase Ec:6.3.2.5
   D-4-Phosphopantothenate + CTP + L-cysteine → N-((R)-4-Phosphopantothenoyl)-L-cysteine + CMP + H+ + Diphosphate  (cytoplasm)
   Genes: 629741.3.1265.peg or 629741.3.3080.peg
   MetaNetX MNXR4400

Subsystem: CoA synthesis